One subsystem of EMBL GEMs Ileibacterium massiliense Marseille P3115, a genome-scale metabolic model of Ileibacterium massiliense Marseille P3115: 3 reactions and 2 genes.
The model file names no subsystems; reactions are grouped by the subsystem or pathway that their identifiers have in BiGG, VMH, KEGG or MetaCyc, so a group may be only a fragment of its pathway.

1. 2C-methyl-D-erythritol 2,4 cyclodiphosphate dehydratase
   2-C-methyl-D-erythritol 2,4-cyclodiphosphate + H+ + Ferredoxin (reduced form 4:2) => 1-hydroxy-2-methyl-2-(E)-butenyl 4-diphosphate + H2O + Ferredoxin (oxidized form 4:2)  (cytosol)
   Genes: WP_071132916.1

2. 5,10-methylenetetrahydrofolate reductase (FADH2), EC 1.7.99.5
   FADH2 + H+ + 5,10-Methylenetetrahydrofolate => 5-Methyltetrahydrofolate + FAD  (cytosol)

3. Phosphopantothenate-cysteine ligase, EC 6.3.2.5
   D-4'-Phosphopantothenate + CTP + L-Cysteine => N-((R)-4-Phosphopantothenoyl)-L-cysteine + CDP + H+ + Phosphate  (cytosol)
   Genes: WP_071132408.1

Subsystem: Vitamins and Cofactor Biosynthesis